Homologous recombination - Aurantimicrobium photophilum
KEGG pathway aum03440
Organism: Aurantimicrobium photophilum (Prokaryotes > Bacteria > Actinomycetota > Aurantimicrobium)
Genes are placed on KEGG's reference pathway by orthology. The organism may not use every step.
Class: Genetic Information Processing > Replication and repair

Genes:
  AURMO_00017: Single-stranded DNA-binding protein [K03111]
  AURMO_01067: Single-stranded DNA-binding protein 1 [K03111]
  AURMO_01791: DNA replication and repair protein RecF [K03629]
  AURMO_00687: DNA repair protein RecO [K03584]
  AURMO_00298: Recombination protein RecR [K06187]
  AURMO_00619: recombinase A [K03553]
  AURMO_00837: DNA polymerase I [K02335; EC 2.7.7.7]
  AURMO_00783: Holliday junction ATP-dependent DNA helicase RuvA [K03550]
  AURMO_00784: Holliday junction ATP-dependent DNA helicase RuvB [K03551; EC 5.6.2.4]
  AURMO_00782: Crossover junction endodeoxyribonuclease RuvC [K01159; EC 3.1.21.10]
  AURMO_00585: ATP-dependent DNA helicase RecG [K03655; EC 5.6.2.4]
  AURMO_00868: DNA polymerase III subunit alpha [K02337; EC 2.7.7.7]
  AURMO_01792: DNA polymerase III subunit beta [K02338; EC 2.7.7.7]
  AURMO_00297: DNA polymerase III subunit tau [K02343; EC 2.7.7.7]
  AURMO_00909: hypothetical protein [K02340; EC 2.7.7.7]
  AURMO_00323: DNA polymerase III subunit tau [K02341; EC 2.7.7.7]
  AURMO_00887: DNA polymerase III PolC-type [K02342; EC 2.7.7.7]
  AURMO_01089: DNA polymerase III subunit epsilon [K02342; EC 2.7.7.7]
  AURMO_00816: Primosomal protein N' [K04066; EC 5.6.2.4]
